A KEGG organism pathway
Organism: Rothia aeria (Prokaryotes > Bacteria > Actinomycetota > Rothia)
Derived from the reference map by orthology, which does not show that the pathway is active here.

## Genes
RA11412_2585: DNA-directed RNA polymerase beta subunit [K03043; EC 2.7.7.6]
RA11412_2584: DNA-directed RNA polymerase beta subunit [K03046; EC 2.7.7.6]
RA11412_2539: DNA-directed RNA polymerase alpha subunit [K03040; EC 2.7.7.6]
RA11412_1872: DNA-directed RNA polymerase omega subunit [K03060; EC 2.7.7.6]

Name of this pathway: RNA polymerase - Rothia aeria
KEGG pathway raj03020
Class: Genetic Information Processing > Transcription
